Organism: Vanilla planifolia
Source: MapMan bin assignment (PLAZA 5.0)

Genes assigned to this bin (1):
- HPP92_024167

MapMan bin: Cellular respiration > oxidative phosphorylation > cytochrome c oxidase complex > accessory assembly components > component COX19
Identifier: 2.4.5.2.7
Parent bin: Cellular respiration > oxidative phosphorylation > cytochrome c oxidase complex > accessory assembly components
